SEC13: predicted functional interactions
Reactome functional interaction network. Organism: Homo sapiens.

SEC13 has a predicted functional interaction (classifier score) with ATG16L1 (0.92), BET1 (0.93), PDCD6 (0.88), RAB11A (0.89), SAR1A (0.94), SEC23B (0.97), SEC31B (0.92), STAM2 (0.93), STX7 (0.89).